Organism: Pseudomonas abietaniphila. Proteins placed by automatic annotation (unreviewed entries).

Sub-pathway: sulfite from sulfate
Step 1 of 3: sulfate adenylyltransferase (EC 2.7.7.4). Genes: cysD (SAMN05216605_108253, A0A1G8FMK0)
  sulfate + ATP + H(+) = adenosine 5'-phosphosulfate + diphosphate [RHEA:18133]
Step 1 of 3: sulfate adenylyltransferase (EC 2.7.7.4); adenylyl-sulfate kinase (EC 2.7.1.25). Genes: cysN (SAMN05216605_108254, A0A1G8FMN9)
  sulfate + ATP + H(+) = adenosine 5'-phosphosulfate + diphosphate [RHEA:18133]
  adenosine 5'-phosphosulfate + ATP = 3'-phosphoadenylyl sulfate + ADP + H(+) [RHEA:24152]
Step 2 of 3: adenylyl-sulfate kinase (EC 2.7.1.25). Genes: cysC (SAMN05216605_104360, A0A1G7ZS16), cysC (SAMN05216605_12932, A0A1G8TMT8)
  adenosine 5'-phosphosulfate + ATP = 3'-phosphoadenylyl sulfate + ADP + H(+) [RHEA:24152]

Pathway: hydrogen sulfide biosynthesis (sulfur metabolism) in Pseudomonas abietaniphila.
